# p53 signaling pathway - Apteryx mantelli mantelli (North Island brown kiwi)
KEGG pathway aam04115
Organism: Apteryx mantelli mantelli (North Island brown kiwi) (Eukaryotes > Animals > Birds > Palaeognathae)
Projected from a reference pathway through KEGG orthologs, so not all of it need apply to this organism.
Class: Cellular Processes > Cell growth and death

Interactions and regulation (reference wiring, genes placed by orthology):
* Key: -> activation, -| inhibition, => induced expression, =| repressed expression, --- binding, -+- dissociation, ..> indirect effect, -/- lost interaction, ... state change.
* CDKN1A/106488969 [CDKN1A] -| the complex of CDK6/106492770 [CDK4] + CCND1/CCND2/CCND3; the complex of CDK2 + CCNE2/CCNE1
* SFN -| the complex of CDK1 + 106484407 [CCNB1]
* ATM -> CHEK2 (phosphorylation)
* GADD45G/106483968 [GADD45]/106500154 [GADD45] -| the complex of CDK1 + 106484407 [CCNB1]
* 106485705 [TNFRSF10A_B]/106496997 [TNFRSF10A_B] ..> CASP8/106492412 [CASP8]
* CASP8/106492412 [CASP8] -> CASP3
* SIAH1 ..> 106483447 [CYC]
* 106483447 [CYC] -> CASP9
* CASP9 -> CASP3
* BID ..> 106483447 [CYC]
* APAF1 -> CASP9
* MDM4 -> MDM2
* IGFBP3 -| IGF1

Genes:
* ATM (106493490): ATM serine/threonine kinase [K04728; EC 2.7.11.1]
* CHEK2 (106492744): checkpoint kinase 2 [K06641; EC 2.7.11.1]
* ATR (106485832): ATR serine/threonine kinase [K06640; EC 2.7.11.1]
* GORAB (106499206): golgin, RAB6 interacting [K19748]
* MDM2 (106488755): MDM2 proto-oncogene [K06643; EC 2.3.2.27]
* MDM4 (106484871): MDM4, p53 regulator [K10127]
* CDKN1A (106484396): cyclin dependent kinase inhibitor 1A [K06625]
* 106488969: cyclin-dependent kinase inhibitor 1-like [K06625]
* CCND1 (106498229): cyclin D1 [K04503]
* CCND2 (106489562): cyclin D2 [K10151]
* CCND3 (106483949): cyclin D3 [K10152]
* 106492770: cyclin-dependent kinase 4-like [K02089; EC 2.7.11.22]
* CDK6 (106483627): cyclin dependent kinase 6 [K02091; EC 2.7.11.22]
* CCNE2 (106483881): cyclin E2 [K06626]
* CCNE1 (106483300): cyclin E1 [K06626]
* CDK2 (106482119): cyclin dependent kinase 2 [K02206; EC 2.7.11.22]
* SFN (106485590): stratifin [K06644]
* 106484407: G2/mitotic-specific cyclin-B1-like [K05868]
* CDK1 (106486975): cyclin dependent kinase 1 [K02087; EC 2.7.11.22, 2.7.11.23]
* 106483968: growth arrest and DNA damage-inducible protein GADD45 beta-like [K04402]
* 106500154: growth arrest and DNA damage-inducible protein GADD45 gamma-like [K04402]
* GADD45G (106499359): growth arrest and DNA damage inducible gamma [K04402]
* GTSE1 (106487759): G2 and S-phase expressed 1 [K10129]
* FAS (106487830): Fas cell surface death receptor [K04390]
* PIDD1 (106489998): p53-induced death domain protein 1 [K10130]
* 106485705: tumor necrosis factor receptor superfamily member 10A-like [K04722]
* 106496997: uncharacterized LOC106496997 [K04722]
* 106492412: caspase-8-like [K04398; EC 3.4.22.61]
* CASP8 (106492473): caspase 8 [K04398; EC 3.4.22.61]
* BID (106488953): BH3 interacting domain death agonist [K04726]
* PMAIP1 (106499501): phorbol-12-myristate-13-acetate-induced protein 1 [K10131]
* BCL2L1 (106497383): BCL2 like 1 [K04570]
* BCL2 (106482986): BCL2, apoptosis regulator [K02161]
* 106496298: quinone oxidoreductase PIG3-like [K10133; EC 1.6.5.5]
* 106496448: quinone oxidoreductase PIG3-like [K10133; EC 1.6.5.5]
* EI24 (106498503): EI24, autophagy associated transmembrane protein [K10134]
* SHISA5 (106486670): shisa family member 5 [K10135]
* 106497919: p53 apoptosis effector related to PMP-22-like [K10136]
* 106498039: p53 apoptosis effector related to PMP-22-like [K10136]
* ZMAT3 (106482244): zinc finger matrin-type 3 [K10137]
* SIAH1 (106483212): siah E3 ubiquitin protein ligase 1 [K04506; EC 2.3.2.27]
* 106483447: cytochrome c [K08738]
* APAF1 (106488625): apoptotic peptidase activating factor 1 [K02084]
* CASP9 (106493414): caspase 9 [K04399; EC 3.4.22.62]
* CASP3 (106484082): caspase 3 [K02187; EC 3.4.22.56]
* AIFM2 (106484243): apoptosis inducing factor, mitochondria associated 2 [K22745]
* IGFBP3 (106492834): insulin like growth factor binding protein 3 [K10138]
* IGF1 (106488383): insulin like growth factor 1 [K05459]
* CD82 (106498280): CD82 molecule [K06509]
* THBS1 (106482797): thrombospondin 1 [K16857]
* SERPINB5 (106482655): serpin family B member 5 [K10139]
* DDB2 (106498364): damage specific DNA binding protein 2 [K10140]
* RRM2B (106483902): ribonucleotide reductase regulatory TP53 inducible subunit M2B [K10808; EC 1.17.4.1]
* RRM2 (106494774): ribonucleotide reductase regulatory subunit M2 [K10808; EC 1.17.4.1]
* SESN3 (106495519): sestrin 3 [K10141]
* IL2RG (106487861): interleukin 2 receptor subunit gamma [K10141]
* SESN1 (106489671): sestrin 1 [K10141]
* SESN2 (106486144): sestrin 2 [K20394]
* PTEN (106495308): phosphatase and tensin homolog [K01110; EC 3.1.3.16, 3.1.3.48, 3.1.3.67]
* TSC2 (106492227): tuberous sclerosis 2 [K07207]
* STEAP3 (106498483): STEAP3 metalloreductase [K10142; EC 1.16.1.-]
* RFWD2 (106500095): ring finger and WD repeat domain 2 [K10143; EC 2.3.2.27]
* RCHY1 (106495341): ring finger and CHY zinc finger domain containing 1 [K10144; EC 2.3.2.27]
* 106493640: cyclin-G1-like [K10145]
* CCNG2 (106492130): cyclin G2 [K10146]
* PPM1D (106495868): protein phosphatase, Mg2+/Mn2+ dependent 1D [K10147; EC 3.1.3.16]
* TP73 (106485729): tumor protein p73 [K10148]
